Threonine biosynthesis in Chromobacterium violaceum ATCC 12472

Genome GCF_000007705.1 (Betaproteobacteria); 2 of 3 orthologous groups present.

- SrkA, Homoserine kinase (COG2334; EC 2.7.1.39): CV_RS03795 (WP_011134331.1, 313 aa), CV_RS04925 (WP_011134562.1, 329 aa)
  L-homoserine + ATP = O-phospho-L-homoserine + ADP + H(+)
- ThrC, Threonine synthase (COG0498; EC 4.2.3.1): CV_RS04875 (WP_011134552.1, 469 aa)
  O-phospho-L-homoserine + H2O = L-threonine + phosphate
Not found in this genome: ThrB (COG0083)
